# Basal transcription factors - Halosimplex litoreum
KEGG pathway hlt03022
Organism: Halosimplex litoreum (Prokaryotes > Archaea > Methanobacteriota > Halosimplex)
Derived from the reference map by orthology, which does not show that the pathway is active here.
Class: Genetic Information Processing > Transcription

Genes:
* I7X12_15445: transcription initiation factor IIB [K03124]
* I7X12_02580: transcription initiation factor IIB [K03124]
* I7X12_03135: transcription initiation factor IIB [K03124]
* I7X12_03580: transcription initiation factor IIB [K03124]
* I7X12_04850: transcription initiation factor IIB [K03124]
* I7X12_10340: transcription initiation factor IIB family protein [K03124]
* I7X12_12555: transcription initiation factor IIB family protein [K03124]
* I7X12_12825: transcription initiation factor IIB 2 [K03124]
* I7X12_00660: hypothetical protein [K03120]
* I7X12_09275: TATA-box-binding protein [K03120]
* I7X12_19775: transcription factor [K03136]
* I7X12_18960: DEAD/DEAH box helicase [K10843; EC 5.6.2.4]
* I7X12_09815: ATP-dependent DNA helicase [K10844; EC 5.6.2.3]
* I7X12_11615: ATP-dependent DNA helicase [K10844; EC 5.6.2.3]
